Pathway: Thiamine metabolism - Acidihalobacter aeolianus
KEGG pathway aaeo00730
Organism: Acidihalobacter aeolianus (Prokaryotes > Bacteria > other Gammaproteobacteria > Acidihalobacter)
The steps and any description are KEGG's general ones. This genome's genes are matched to them by orthology.
Class: Metabolism > Metabolism of cofactors and vitamins

Thiamine biosynthesis, prokaryotes, AIR (+ DXP/glycine) => TMP/TPP (module M00895, partly present)
(1) Sulfur-carrier protein => Adenylyl-[sulfur-carrier protein]. Reaction R07459. No gene is listed for this step.
(2) Adenylyl-[sulfur-carrier protein] => Thiocarboxy-[sulfur-carrier protein]. Reaction R07461. No gene is listed for this step.
(3) New starting compound: Glycine => Iminoglycine. Glycine + Oxygen <=> Iminoglycine + Hydrogen peroxide (R07463, EC 1.4.3.19). Catalysed by glycine oxidase: BJI67_02705.
(4) 1-Deoxy-D-xylulose 5-phosphate + Iminoglycine + Thiocarboxy-[sulfur-carrier protein] => 2-[(2R,5Z)-2-Carboxy-4-methylthiazol-5(2H)-ylidene]ethyl phosphate. 1-Deoxy-D-xylulose 5-phosphate + Iminoglycine + Thiocarboxy-[sulfur-carrier protein] <=> 2-[(2R,5Z)-2-Carboxy-4-methylthiazol-5(2H)-ylidene]ethyl phosphate + Sulfur-carrier protein + 2 H2O (R10247, EC 2.8.1.10). Catalysed by thiazole synthase: BJI67_02155.
(5) 2-[(2R,5Z)-2-Carboxy-4-methylthiazol-5(2H)-ylidene]ethyl phosphate => 2-(2-Carboxy-4-methylthiazol-5-yl)ethyl phosphate. Reaction R09977. No gene is listed for this step.
(6) New starting compound: Aminoimidazole ribotide => 4-Amino-2-methyl-5-(phosphooxymethyl)pyrimidine. Aminoimidazole ribotide + S-Adenosyl-L-methionine <=> 4-Amino-2-methyl-5-(phosphooxymethyl)pyrimidine + 5'-Deoxyadenosine + L-Methionine + Formate + CO (R03472, EC 4.1.99.17). Catalysed by phosphomethylpyrimidine synthase: BJI67_03120.
(7) 4-Amino-2-methyl-5-(phosphooxymethyl)pyrimidine => 4-Amino-5-hydroxymethyl-2-methylpyrimidine diphosphate. ATP + 4-Amino-2-methyl-5-(phosphooxymethyl)pyrimidine <=> ADP + 4-Amino-5-hydroxymethyl-2-methylpyrimidine diphosphate (R04509, EC 2.7.4.7). Catalysed by hydroxymethylpyrimidine/phosphomethylpyrimidine kinase: BJI67_13650.
(8) 4-Amino-5-hydroxymethyl-2-methylpyrimidine diphosphate + 2-(2-Carboxy-4-methylthiazol-5-yl)ethyl phosphate => Thiamin monophosphate. 4-Amino-5-hydroxymethyl-2-methylpyrimidine diphosphate + 2-(2-Carboxy-4-methylthiazol-5-yl)ethyl phosphate <=> Thiamin monophosphate + Diphosphate + CO2 (R10712, EC 2.5.1.3). Catalysed by thiamine-phosphate pyrophosphorylase: BJI67_13645.
(9) Thiamin monophosphate => Thiamin diphosphate. ATP + Thiamin monophosphate <=> ADP + Thiamin diphosphate (R00617, EC 2.7.4.16). Catalysed by thiamine-monophosphate kinase: BJI67_04790.

Thiamine salvage pathway, HMP/HET => TMP (module M00899, partly present)
(1) 5-(2-Hydroxyethyl)-4-methylthiazole => 4-Methyl-5-(2-phosphooxyethyl)thiazole. Reaction R04448. No gene is listed for this step.
(2) New starting compound: 4-Amino-5-hydroxymethyl-2-methylpyrimidine => 4-Amino-2-methyl-5-(phosphooxymethyl)pyrimidine. ATP + 4-Amino-5-hydroxymethyl-2-methylpyrimidine <=> ADP + 4-Amino-2-methyl-5-(phosphooxymethyl)pyrimidine (R03471, EC 2.7.1.49). Catalysed by hydroxymethylpyrimidine/phosphomethylpyrimidine kinase: BJI67_13650.
(3) 4-Amino-2-methyl-5-(phosphooxymethyl)pyrimidine => 4-Amino-5-hydroxymethyl-2-methylpyrimidine diphosphate. Reaction R04509 (BJI67_13650), as in step 7 of module M00895.
(4) 4-Amino-5-hydroxymethyl-2-methylpyrimidine diphosphate + 4-Methyl-5-(2-phosphooxyethyl)thiazole => Thiamin monophosphate. 4-Amino-5-hydroxymethyl-2-methylpyrimidine diphosphate + 4-Methyl-5-(2-phosphooxyethyl)thiazole <=> Diphosphate + Thiamin monophosphate (R03223, EC 2.5.1.3). Catalysed by thiamine-phosphate pyrophosphorylase: BJI67_13645.

Further reactions
Thiamin monophosphate => Thiamine. Thiamin monophosphate + H2O <=> Thiamine + Orthophosphate (R02135, EC 3.1.3.100). Catalysed by ribosome biogenesis GTPase / thiamine phosphate phosphatase: BJI67_09555.
Thiamin diphosphate => Thiamin monophosphate. Thiamin diphosphate + H2O <=> Thiamin monophosphate + Orthophosphate (R00615, EC 3.6.1.-). Catalysed by ribosome biogenesis GTPase / thiamine phosphate phosphatase: BJI67_09555.
Thiamin diphosphate => Thiamin triphosphate. Thiamin diphosphate + ADP <=> Thiamin triphosphate + AMP (R11319, EC 2.7.4.3). Catalysed by adenylate kinase: BJI67_04360.
D-Glyceraldehyde 3-phosphate + Pyruvate => 1-Deoxy-D-xylulose 5-phosphate. Pyruvate + D-Glyceraldehyde 3-phosphate <=> 1-Deoxy-D-xylulose 5-phosphate + CO2 (R05636, EC 2.2.1.7). Catalysed by 1-deoxy-D-xylulose-5-phosphate synthase: BJI67_10955.
[Enzyme]-cysteine + L-Cysteine => [Enzyme]-S-sulfanylcysteine. [Enzyme]-cysteine + L-Cysteine <=> [Enzyme]-S-sulfanylcysteine + L-Alanine (R07460, EC 2.8.1.7). Catalysed by cysteine desulfurase: BJI67_07145, BJI67_07555, BJI67_12635.
